FAD biosynthesis in Paenibacillus rhizophilus

Class: Cofactor biosynthesis. Proteins placed by automatic annotation (unreviewed entries).

Sub-pathway: FAD from FMN
Step 1 of 1: FAD synthase (EC 2.7.7.2); riboflavin kinase (EC 2.7.1.26). Genes: EH198_01765 (A0A3N9PCF2)
  FMN + ATP + H(+) = FAD + diphosphate [RHEA:17237]
  riboflavin + ATP = FMN + ADP + H(+) [RHEA:14357]
